Protoporphyrin-IX biosynthesis in Pyramidobacter porci

Class: Porphyrin-containing compound metabolism. Proteins placed by automatic annotation (unreviewed entries).

Sub-pathway: coproporphyrinogen-III from 5-aminolevulinate
Step 1 of 4: porphobilinogen synthase (EC 4.2.1.24). Genes: hemB (FYJ74_03140, A0A6L5Y9S2)
  2 5-aminolevulinate = porphobilinogen + 2 H2O + H(+) [RHEA:24064]
